# F511_07314 targets

Organism: Dorcoceras hygrometricum
Source: PlantRegMap
Method: promoter motif matches that lie in conserved elements or pass the FunTFBS conservation filter

Targets with a functional binding site (FunTFBS) (15):
F511_34333, F511_05339, F511_27003, F511_36049, F511_19518, F511_14518, F511_03120, F511_23557, F511_14016, F511_42544, F511_06338, F511_20096, F511_16261, F511_25991, F511_37924

Targets with a motif in a conserved element (150):
F511_00270, F511_00309, F511_00548, F511_00598, F511_00779, F511_00971, F511_01063, F511_01064, F511_01356, F511_01359, F511_01376, F511_01441, F511_01624, F511_01640, F511_01725, F511_02243, F511_02270, F511_02568, F511_03048, F511_03200, F511_03213, F511_03610, F511_03635, F511_04969, F511_04995,
F511_05074, F511_05795, F511_05819, F511_06004, F511_06274, F511_06562, F511_06677, F511_06689, F511_06735, F511_06934, F511_06943, F511_06980, F511_08153, F511_08352, F511_08596, F511_09810, F511_10188, F511_10302, F511_10460, F511_10464, F511_11374, F511_11473, F511_11604, F511_11883, F511_12000,
F511_12160, F511_12351, F511_12367, F511_12530, F511_12826, F511_13104, F511_13317, F511_13658, F511_13816, F511_14181, F511_14509, F511_15021, F511_15623, F511_15900, F511_15927, F511_15944, F511_17816, F511_18876, F511_18896, F511_19022, F511_19534, F511_19557, F511_20750, F511_20781, F511_20843,
F511_21491, F511_21699, F511_21817, F511_21818, F511_22050, F511_22171, F511_22187, F511_22266, F511_22538, F511_22718, F511_23120, F511_23272, F511_23752, F511_23754, F511_24225, F511_24954, F511_25174, F511_25217, F511_25925, F511_26605, F511_26937, F511_27031, F511_27644, F511_28342, F511_28569,
F511_28600, F511_29531, F511_29906, F511_29927, F511_31007, F511_31451, F511_31496, F511_31687, F511_31701, F511_31746, F511_32004, F511_32063, F511_32218, F511_32330, F511_32420, F511_32634, F511_32635, F511_32731, F511_33382, F511_34155, F511_35022, F511_35576, F511_35669, F511_36020, F511_36777,
F511_36973, F511_37025, F511_37125, F511_37407, F511_37524, F511_37569, F511_37593, F511_37644, F511_38028, F511_38149, F511_38333, F511_38805, F511_39123, F511_39486, F511_40101, F511_40133, F511_40880, F511_40916, F511_41055, F511_41485, F511_41519, F511_41567, F511_41710, F511_41879, F511_43003
